MapMan bin: RNA processing > pre-mRNA splicing > spliceosome-associated non-snRNP factor activities > splicing factor (RSZ32/33)
Species: Eucalyptus grandis
Database: MapMan bin assignment (PLAZA 5.0)
Identifier: 16.2.6.5
Parent bin: RNA processing > pre-mRNA splicing > spliceosome-associated non-snRNP factor activities

Genes assigned to this bin (1):
- LOC104454166 (serine/arginine-rich splicing factor RS2Z33)
